# Sulfur metabolism - Trypanosoma cruzi
KEGG pathway tcr00920
Organism: Trypanosoma cruzi (Eukaryotes > Protists > Euglenozoa > Kinetoplasts)
The steps and any description are KEGG's general ones. This genome's genes are matched to them by orthology.
Class: Metabolism > Energy metabolism

Sulfur is an essential element for life and the metabolism of organic sulfur compounds plays an important role in the global sulfur cycle. Sulfur occurs in various oxidation states ranging from +6 in sulfate to -2 in sulfide (H2S). Sulfate reduction can occur in both an energy consuming assimilatory pathway and an energy producing dissimilatory pathway. The assimilatory pathway, which is found in a wide range of organisms, produces reduced sulfur compounds for the biosynthesis of S-containing amino acids and does not lead to direct excretion of sulfide. In the dissimilatory pathway, which is restricted to obligatory anaerobic bacterial and archaeal lineages, sulfate (or sulfur) is the terminal electron acceptor of the respiratory chain producing large quantities of inorganic sulfide. Both pathways start from the activation of sulfate by reaction with ATP to form adenylyl sulfate (APS). In the assimilatory pathway APS is converted to 3'-phosphoadenylyl sulfate (PAPS) and then reduced to sulfite, and sulfite is further reduced to sulfide by the assimilatory sulfite reductase. In the dissimilatory pathway APS is directly reduced to sulfite, and sulfite is further reduced to sulfide by the dissimilatory sulfite reductase. The capacity for oxidation of sulfur is quite widespread among bacteria and archaea, comprising phototrophs and chemolithoautotrophs. The SOX (sulfur-oxidation) system is a well-known sulfur oxidation pathway and is found in both photosynthetic and non-photosynthetic sulfur-oxidizing bacteria. Green sulfur bacteria and purple sulfur bacteria carry out anoxygenic photosynthesis with reduced sulfur compounds such as sulfide and elemental sulfur, as well as thiosulfate (in some species with the SOX system), as the electron donor for photoautotrophic growth. In some chemolithoautotrophic sulfur oxidizers (such as Thiobacillus denitrificans), it has been suggested that dissimilatory sulfur reduction enzymes operate in the reverse direction, forming a sulfur oxidation pathway from sulfite to APS and then to sulfate.

## Cysteine biosynthesis, serine => cysteine (module M00021, complete in this genome)
(1) L-Serine => O-Acetyl-L-serine. L-Serine + Acetyl-CoA <=> O-Acetyl-L-serine + CoA (R00586, EC 2.3.1.30). Catalysed by serine O-acetyltransferase: 504013.40, 510879.80.
(2) O-Acetyl-L-serine + Hydrogen sulfide => L-Cysteine. O-Acetyl-L-serine + Hydrogen sulfide <=> L-Cysteine + Acetate (R00897, EC 2.5.1.47). Catalysed by cysteine synthase: 507165.50, 507793.20.

## Further reactions
  Thiosulfate => Sulfite. Thiosulfate + Cyanide ion <=> Sulfite + Thiocyanate (R01931, EC 2.8.1.1). Catalysed by thiosulfate/3-mercaptopyruvate sulfurtransferase: 508173.40.

## Compounds on the reference map, across all species
Acetate; Succinate; 3'-Phosphoadenylyl sulfate; Adenosine 3',5'-bisphosphate; Sulfate; L-Serine; Acetaldehyde; Sulfur; Sulfite; L-Cysteine; L-Homocysteine; Adenylyl sulfate; Taurine; L-Homoserine; Hydrogen sulfide; Thiosulfate; Methanethiol; Dimethyl sulfide; O-Acetyl-L-serine; O-Succinyl-L-homoserine; Trithionate; Tetrathionate; 2-(Methylthio)ethanesulfonate; S,S-Dimethyl-beta-propiothetin; 3-(Methylthio)propanoate; Dimethyl sulfone; Dimethyl sulfoxide; Methanesulfonic acid; Alkanesulfonate; S-Sulfanylglutathione; Polysulfide; 3-(Methylthio)propanoyl-CoA; 3-(Methylthio)acryloyl-CoA; Protein-trisulfide

## Modules complete in this genome
  Cysteine biosynthesis, serine => cysteine (M00021)

## Related pathways
  Glycine, serine and threonine metabolism; Cysteine and methionine metabolism
